Organism: Salegentibacter agarivorans. Proteins placed by automatic annotation (unreviewed entries).

Member: pyruvate, water dikinase (EC 2.7.9.2). Genes: SAMN04488033_107121 (A0A1I2LB79)
  pyruvate + ATP + H2O = phosphoenolpyruvate + AMP + phosphate + 2 H(+) [RHEA:11364]
Member: glucose-6-phosphate isomerase (EC 5.3.1.9). Genes: pgi (SAMN04488033_1126, A0A1I2M876)
  alpha-D-glucose 6-phosphate = beta-D-fructose 6-phosphate [RHEA:11816]
Member: triose-phosphate isomerase (EC 5.3.1.1). Genes: tpiA (SAMN04488033_12355, A0A1I2NU84)
  D-glyceraldehyde 3-phosphate = dihydroxyacetone phosphate [RHEA:18585]
Member: phosphoenolpyruvate carboxykinase (ATP) (EC 4.1.1.49). Genes: pckA (SAMN04488033_1107, A0A1I2LXC7)
  oxaloacetate + ATP = phosphoenolpyruvate + ADP + CO2 [RHEA:18617]
Member: pyruvate carboxylase (EC 6.4.1.1). Genes: SAMN04488033_10186 (A0A1I2JUL8)
  hydrogencarbonate + pyruvate + ATP = oxaloacetate + ADP + phosphate + H(+) [RHEA:20844]

Pathway: gluconeogenesis (carbohydrate biosynthesis) in Salegentibacter agarivorans.
